Dpy19l2
Organism: Mus musculus (translated from human by orthology)
Evidence: text mining, prediction, high-throughput screens or automatic expansion of pathway diagrams; not curated as such by hand
Identifier: P0CW70
Protein name: Probable C-mannosyltransferase DPY19L2

Text-mined or predicted regulation:
Transcription factors without a cited paper, each regulates transcription of Dpy19l2: Ctcf, E2f1, Egr1, Foxa1, Gata3, Tfap2c [PAZAR, DoRothEA confidence D]